# Pappa2
Organism: Mus musculus (translated from human by orthology)
Identifier: E9PZ87

Regulation collected from pathway and interaction resources:
E2f4 (Transcription factor E2F4) regulates transcription of Pappa2 [HTRIdb; PMID 17531812]
Binding partners, no direction known: Atf7ip [HPRD, SPIKE; PMID 15231748]; Smad4 [HPRD, SPIKE; PMID 15231748]